Target: ANKS3
Organism: Homo sapiens
Evidence: text mining, prediction, high-throughput screens or automatic expansion of pathway diagrams; not curated as such by hand
Identifier: Q6ZW76
Protein name: Ankyrin repeat and SAM domain-containing protein 3

Text-mined or predicted regulation:
1. Transcription factors without a cited paper, each regulates transcription of ANKS3: CTCF, E2F1, EGR1 [PAZAR, DoRothEA confidence D]; NR2C2 [ReMap, DoRothEA confidence D]